Pathway: RNA polymerase - Oryza brachyantha (malo sina)
KEGG pathway obr03020
Organism: Oryza brachyantha (malo sina) (Eukaryotes > Plants > Monocots > Grass family)
The steps and any description are KEGG's general ones. This genome's genes are matched to them by orthology.
Class: Genetic Information Processing > Transcription

Genes:
rpoB (33018013): RNA polymerase beta subunit [K03043; EC 2.7.7.6]
rpoC1 (33018014): RNA polymerase beta' subunit-1 [K03046; EC 2.7.7.6]
rpoC2 (33018015): RNA polymerase beta' subunit-2 [K03046; EC 2.7.7.6]
rpoA (33018079): RNA polymerase alpha subunit [K03040; EC 2.7.7.6]
102718250: DNA-directed RNA polymerase II subunit RPB2 [K03010; EC 2.7.7.6]
102715133: DNA-directed RNA polymerase II subunit RPB1 [K03006; EC 2.7.7.6]
102699893: DNA-directed RNA polymerases II, IV and V subunit 3-like [K03011]
102703667: DNA-directed RNA polymerases II, IV and V subunit 11-like [K03008]
102719972: DNA-directed RNA polymerases II, IV and V subunit 11-like [K03008]
102702725: DNA-directed RNA polymerases IV and V subunit 4 isoform X1 [K03012]
102707185: DNA-directed RNA polymerase II subunit 4 [K03012]
102719957: DNA-directed RNA polymerase II subunit RPB7 [K03015]
102699477: DNA-directed RNA polymerases II, IV and V subunit 9A-like [K03017]
102709479: DNA-directed RNA polymerases II, IV and V subunit 9A-like [K03017]
102719722: DNA-directed RNA polymerases II, IV and V subunit 9B [K03017]
102713002: DNA-directed RNA polymerase III subunit 2 [K03021; EC 2.7.7.6]
102718648: DNA-directed RNA polymerase III subunit 1 [K03018; EC 2.7.7.6]
102701958: DNA-directed RNA polymerases I and III subunit RPAC2 [K03020]
102710493: DNA-directed RNA polymerases I and III subunit rpac1 [K03027]
102706699: uncharacterized protein LOC102706699 isoform X1 [K03023]
102713731: DNA-directed RNA polymerase III subunit rpc4 [K03026]
102702776: DNA-directed RNA polymerase III subunit RPC5 isoform X1 [K14721]
102713091: DNA-directed RNA polymerase III subunit rpc6 [K03025]
102705549: glutamic acid-rich protein-like [K03024]
102706113: DNA-directed RNA polymerase III subunit RPC8 [K03022]
102720933: uncharacterized protein LOC102720933 [K25304]
102708687: DNA-directed RNA polymerase III subunit RPC10-like [K03019]
102710621: DNA-directed RNA polymerase I subunit 2 [K03002; EC 2.7.7.6]
102721283: DNA-directed RNA polymerase I subunit 1 [K02999; EC 2.7.7.6]
102712238: DNA-directed RNA polymerase I subunit RPA12-like [K03000]
102716273: uncharacterized protein LOC102716273 [K03004]
102700659: DNA-directed RNA polymerase I subunit rpa49 [K03005]
102717295: DNA-directed RNA polymerases II and IV subunit 5A [K03013]
102715577: DNA-directed RNA polymerases II and IV subunit 5A-like [K03013]
102720008: DNA-directed RNA polymerase V subunit 5A [K03013]
102701668: DNA-directed RNA polymerase V subunit 5A [K03013]
102705798: DNA-directed RNA polymerases II, IV and V subunit 6A-like [K03014]
102701837: DNA-directed RNA polymerases II, IV and V subunit 6A-like [K03014]
102702107: DNA-directed RNA polymerases II, IV and V subunit 8B-like [K03016]
102719924: DNA-directed RNA polymerases II, IV and V subunit 8B-like [K03016]
102713947: DNA-directed RNA polymerase subunit 10-like protein [K03007]
102703806: DNA-directed RNA polymerase IV subunit 1-like [K16250; EC 2.7.7.6]
102716212: LOW QUALITY PROTEIN: DNA-directed RNA polymerase IV subunit 1-like [K16250; EC 2.7.7.6]
102714612: DNA-directed RNA polymerase V subunit 1 [K16251; EC 2.7.7.6]
102702932: DNA-directed RNA polymerases IV and V subunit 2-like [K16252; EC 2.7.7.6]
102709953: DNA-directed RNA polymerases IV and V subunit 2-like [K16252; EC 2.7.7.6]
102700523: DNA-directed RNA polymerase V subunit 7-like [K16253]
